EMBL GEMs Sphingomonas laterariae LNB2: Methylglyoxal Metabolism
Organism: Sphingomonas laterariae LNB2
5 reactions and 7 genes.
The model file names no subsystems; reactions are grouped by the subsystem or pathway that their identifiers have in BiGG, VMH, KEGG or MetaCyc, so a group may be only a fragment of its pathway.

1. Lacaldehyde reductase (R-propane-1,2-diol forming), EC 1.1.1.77
   H+ + D-Lactaldehyde + NADH ⇌ (R)-Propane-1,2-diol + NAD+  (cytosol)
   Genes: WP_089220126.1

2. Methylglyoxal synthase, EC 4.2.3.3
   Dihydroxyacetone phosphate → Methylglyoxal + Phosphate  (cytosol)
   Genes: WP_089221362.1 (can also be spontaneous)

3. Aldose reductase (methylglyoxal), EC 1.1.1.-
   H+ + Methylglyoxal + NADPH → Acetol + NADP+  (cytosol)
   Genes: WP_089218615.1 or WP_089218947.1

4. Lactoylglutathione lyase, EC 4.4.1.5
   Reduced glutathione + Methylglyoxal → (R)-S-Lactoylglutathione  (cytosol)
   Genes: WP_089217799.1 or WP_089219496.1

5. Hydroxyacylglutathione hydrolase, EC 3.1.2.6
   H2O + (R)-S-Lactoylglutathione → Reduced glutathione + H+ + D-Lactate  (cytosol)
   Genes: WP_089217772.1